Reactions with no subsystem in Spirosoma luteum DSM 19990
Subsystem of EMBL GEMs Spirosoma luteum DSM 19990, a genome-scale metabolic model of Spirosoma luteum DSM 19990. It holds 19 reactions and 16 genes.

reaction | equation | compartment | EC | gene rule | PMID
ALCD3: Alcohol dehydrogenase (propanol) | NAD+ + 1-Propanol <=> H+ + NADH + Propanal | cytosol | 1.1.1.202 | WP_018620400.1 | -
ASR2: Arsenate reductase (thioredoxin) | Arsenate + Reduced thioredoxin => Arsenite + H2O + Oxidized thioredoxin | cytosol | 1.20.4.4 | WP_018619418.1 | -
CYSS2 | O-Acetyl-L-serine + Thiosulfate => Acetate + S-Sulfo-L-cysteine | cytosol | 2.5.1.47 | WP_018617912.1 | -
CYSTAi: Cysteine transaminase irreversible | L-Glutamate + Mercaptopyruvate => 2-Oxoglutarate + L-Cysteine | cytosol | 2.6.1.3 | WP_018619409.1 | -
Growth: Biomass reaction | 0.000215957 10-Formyltetrahydrofolate + 0.497466 L-Alanine + 0.000215957 S-Adenosyl-L-methionine + 0.286451 L-Arginine + 0.233442 L-Asparagine + 0.233442 L-Aspartate + 52.4155 ATP + 0.00504062 Calcium + 0.00504062 Chloride + 0.000557809 CoA + 9.68419e-05 Co2+ + 0.129292 CTP + 0.000686609 Cu2+ + 0.0886878 L-Cysteine + 0.0253397 DATP + 0.0261638 DCTP + 0.0261638 DGTP + 0.0253397 DTTP + 0.000215957 FAD + 0.00650293 Fe2+ + 0.00756142 Fe3+ + 0.254849 L-Glutamine + 0.254849 L-Glutamate + 0.59329 Glycine + 0.208303 GTP + 47.0666 H2O + 0.0917461 L-Histidine + 0.281354 L-Isoleucine + 0.189029 Potassium + 0.436303 L-Leucine + 0.332324 L-Lysine + 0.148832 L-Methionine + 0.00840103 Magnesium + 0.000215957 5,10-Methylenetetrahydrofolate + 0.000669178 Mn2+ + 9.68419e-05 Menaquinol 8 + 0.00177318 NAD+ + 0.000432883 NADP+ + 0.179414 L-Phenylalanine + 0.214074 L-Proline + 0.000215957 Pyridoxal 5'-phosphate + 0.000215957 Riboflavin + 0.208977 L-Serine + 0.004201 Sulfate + 0.000215957 5,6,7,8-Tetrahydrofolate + 0.000215957 Thiamine diphosphate + 0.245675 L-Threonine + 0.0550478 L-Tryptophan + 0.133541 L-Tyrosine + 0.0968419 Undecaprenyl-diphospho-N-acetylmuramoyl-(N-acetylglucosamine)-L-ala-D-glu-meso-2,6-diaminopimeloyl-D-ala-D-ala + 0.139553 UTP + 0.409798 L-Valine + 0.000330231 Zinc => 52.2462 ADP + 52.2462 H+ + 52.242 Phosphate + 0.749462 Diphosphate | cytosol | - | - | -
CYSTS_2: Cystathionine b synthase | L-Homocysteine + L-Serine => H2O + L Cystathionine | cytosol | - | - | -
CYSTGL_1: Cystathionine g lyase | H2O + L Cystathionine => 2-Oxobutanoate + L-Cysteine + Ammonium | cytosol | - | WP_018618640.1 | -
ECOAH5_2: 3 hydroxyacyl CoA dehydratase  3 hydroxydodecanoyl CoA | (S)-3-Hydroxydodecanoyl-CoA <=> H2O + Trans Dodec 2 enoyl CoA | cytosol | - | WP_018622493.1 | -
FRNDPR2r_1: Ferredoxin : nadp reductase | H+ + NADH + 2 NADP+ + Ferredoxin (reduced form 4:2) => NAD+ + 2 NADPH + Ferredoxin (oxidized form 4:2) | cytosol | - | WP_018623219.1 | -
GTHPe_1: Glutathione peroxidase | Oxidized glutathione + 2 H2O <=> 2 Reduced glutathione + Hydrogen peroxide | extracellular space | - | WP_018622727.1 | -
HACD1_2: 3 hydroxyacyl CoA dehydrogenase  acetoacetyl CoA | Acetoacetyl-CoA + H+ + NADH <=> NAD+ + S 3 Hydroxybutyryl CoA | cytosol | - | WP_018619028.1 | -
ECOAH1_2: 3 hydroxyacyl CoA dehydratase  3 hydroxybutanoyl CoA | S 3 Hydroxybutyryl CoA <=> Crotonoyl-CoA + H2O | cytosol | - | WP_018622493.1 | -
ICH: IMP cyclohydrolase | 5-Formamido-1-(5-phospho-D-ribosyl)imidazole-4-carboxamide => H2O + IMP | cytosol | 3.5.4.10 | WP_018618812.1 | -
KAT2: 3-ketoacyl-CoA thiolase | 3-Oxohexanoyl-CoA + CoA => Acetyl-CoA + Butanoyl-CoA | cytosol | 2.3.1.9 | WP_018622243.1 | -
MMSAD1_1: Methylmalonate semialdehyde dehydrogenase | CoA + NAD+ + 2R 2 Methyl 3 oxopropanoate => CO2 + NADH + Propanoyl-CoA | cytosol | - | WP_018623226.1 | -
NCTPPRT: Nicotinate phosphoribosyltransferase | Nicotinate D-ribonucleotide + Diphosphate <=> H+ + Nicotinate + 5-Phospho-alpha-D-ribose 1-diphosphate | cytosol | - | WP_026260509.1 | -
PGK_1: Phosphoglycerate kinase | 3-Phospho-D-glyceroyl phosphate + ADP <=> 3-Phospho-D-glycerate + ATP | cytosol | - | WP_018617740.1 | -
PGM_1: Phosphoglycerate mutase | 3-Phospho-D-glycerate <=> D-Glycerate 2-phosphate | cytosol | 5.4.2.12 | WP_026260630.1 | -
XYLI2i: Xylose isomerase | D-Fructose => D-Glucose | cytosol | 5.3.1.5 | WP_018619163.1 | -